RNA degradation - Mesoterricola silvestris
KEGG pathway msil03018
Organism: Mesoterricola silvestris (Prokaryotes > Bacteria > Acidobacteriota > Mesoterricola)
Projected from a reference pathway through KEGG orthologs, so not all of it need apply to this organism.
Only part of this genome's gene assignments is listed here.
Class: Genetic Information Processing > Folding, sorting and degradation

## Genes
pfkA (METEAL_06640): ATP-dependent 6-phosphofructokinase [K00850; EC 2.7.1.11]
ppk (METEAL_37580): polyphosphate kinase [K00937; EC 2.7.4.1]
pnp (METEAL_02550): polyribonucleotide nucleotidyltransferase [K00962; EC 2.7.7.8]
eno_1 (METEAL_06860): enolase [K01689; EC 4.2.1.11]
eno_2 (METEAL_41550): enolase [K01689; EC 4.2.1.11]
rho (METEAL_17790): transcription termination factor Rho [K03628]
METEAL_05520: hypothetical protein [K03654; EC 5.6.2.4]
dnaK_1 (METEAL_01550): molecular chaperone DnaK [K04043]
dnaK_2 (METEAL_10130): molecular chaperone DnaK [K04043]
groL (METEAL_22750): 60 kDa chaperonin [K04077; EC 5.6.1.7]
METEAL_17760: hypothetical protein [K05592; EC 5.6.2.7]
METEAL_21800: hypothetical protein [K08300; EC 3.1.26.12]
rhlE-2 (METEAL_00230): ATP-dependent RNA helicase RhlE [K11927; EC 5.6.2.7]
rnr (METEAL_13630): ribonuclease R [K12573; EC 3.1.13.1]
rnj (METEAL_25370): ribonuclease J [K12574; EC 3.1.-.-]
rny (METEAL_40330): ribonucrease Y [K18682; EC 3.1.-.-]
